Ubiquinone biosynthesis in Geoalkalibacter ferrihydriticus DSM 17813

Class: Cofactor biosynthesis. Proteins placed by automatic annotation (unreviewed entries).

Member: demethylmenaquinone methyltransferase (EC 2.1.1.163). Genes: menG (GFER_08435, A0A0C2EEK5)
  a 2-demethylmenaquinol + S-adenosyl-L-methionine = a menaquinol + S-adenosyl-L-homocysteine + H(+) [RHEA:42640]
